Organism: Utricularia gibba
Source: MapMan bin assignment (PLAZA 5.0)

Genes assigned to this bin (1):
- unitig_22.g6833

MapMan bin: Secondary metabolism > terpenoids > carotenoid biosynthesis > carotenes > zeta-carotene isomerase (Z-ISO)
Identifier: 9.1.6.1.3
Parent bin: Secondary metabolism > terpenoids > carotenoid biosynthesis > carotenes
